Flavobacterium columnare F9R61

Carbohydrate-active enzymes of this genome, by CAZy family (locus or protein name [GenBank protein]).
Taxonomy ID: 996
Lineage: cellular organisms; Bacteria; Pseudomonadati; FCB group; Bacteroidota/Chlorobiota group; Bacteroidota; Flavobacteriia; Flavobacteriales; Flavobacteriaceae; Flavobacterium
Glycoside Hydrolases (GH) in 4 proteins; GlycosylTransferases (GT) in 2 proteins

GH5
  HUE32_08855 [QOG65627.1]
GH166
  HUE32_12410 [QOG66268.1]
GH171
  HUE32_06750 [QOG66711.1]
GH191
  HUE32_04690 [QOG64881.1]
GT119
  HUE32_11550 [QOG66110.1]
  HUE32_11880 [QOG66170.1]